Glycerophospholipid metabolism in Ehrlichia sennetsu str. Miyayama
Subsystem of KBase model GCF_000013165.1, a genome-scale metabolic model of Ehrlichia sennetsu str. Miyayama. It holds 51 reactions and 8 genes.
The model file names no subsystems; reactions are grouped by the subsystem or pathway that their identifiers have in BiGG, VMH, KEGG or MetaCyc, so a group may be only a fragment of its pathway.

reaction | equation | compartment | EC | gene rule | PMID
rxn00612_c0: sn-Glycerol-3-phosphate:NADP+ 2-oxidoreductase | NADP + Glycerol-3-phosphate <=> NADPH + H+ + Glycerone-phosphate | cytosol | 1.1.1.94 | NSE_RS00910 | -
rxn00611_c0: sn-Glycerol-3-phosphate:NAD+ 2-oxidoreductase | NAD + Glycerol-3-phosphate <=> NADH + H+ + Glycerone-phosphate | cytosol | 1.1.1.8, 1.1.1.94 | NSE_RS00910 | -
rxn08551_c0: glycerol-3-phosphate acyltransferase (C18:0) | H+ + Glycerol-3-phosphate + Octadecanoyl-ACP => ACP + 1-octadecanoyl-sn-glycerol 3-phosphate | cytosol | 2.3.1.15 | NSE_RS02995 | -
rxn08088_c0: 1-octadecanoyl-sn-glycerol 3-phosphate O-acyltransferase (n-C18:0) | 2 H+ + Octadecanoyl-ACP + 1-octadecanoyl-sn-glycerol 3-phosphate => ACP + 1,2-dioctadecanoyl-sn-glycerol 3-phosphate | cytosol | 2.3.1.51 | NSE_RS01650 | -
rxn08311_c0: CDP-diacylglycerol synthetase (n-C18:0) | CTP + 1,2-dioctadecanoyl-sn-glycerol 3-phosphate <=> PPi + H+ + CDP-1,2-dioctadecanoylglycerol | cytosol | 2.7.7.41 | NSE_RS03840 | -
rxn09210_c0: Phosphatidylserine syntase (n-C18:0) | L-Serine + CDP-1,2-dioctadecanoylglycerol => CMP + 2 H+ + phosphatidylserine dioctadecanoyl | cytosol | 2.7.8.8 | NSE_RS00980 | -
rxn09202_c0: Phosphatidylserine decarboxylase (n-C18:0) | 2 H+ + phosphatidylserine dioctadecanoyl <=> CO2 + phosphatidylethanolamine dioctadecanoyl | cytosol | 4.1.1.65 | NSE_RS00985 | -
rxn09113_c0: Phosphatidylglycerol synthase (n-C18:0) | Glycerol-3-phosphate + CDP-1,2-dioctadecanoylglycerol <=> CMP + Phosphatidylglycerophosphate dioctadecanoyl | cytosol | 2.7.8.5 | NSE_RS00055 | -
rxn09106_c0: phosphatidylglycerol phosphate phosphatase (n-C18:0) | H2O + Phosphatidylglycerophosphate dioctadecanoyl => Phosphate + H+ + Phosphatidylglycerol dioctadecanoyl | cytosol | 3.1.3.27 | NSE_RS01200 | -
rxn08546_c0: glycerol-3-phosphate acyltransferase (C12:0) | Glycerol-3-phosphate + Dodecanoyl-ACP => ACP + 1-dodecanoyl-sn-glycerol 3-phosphate | cytosol | 2.3.1.15 | NSE_RS02995 | -
rxn08083_c0: 1-tetradecanoyl-sn-glycerol 3-phosphate O-acyltransferase (n-C12:0) | H+ + Dodecanoyl-ACP + 1-dodecanoyl-sn-glycerol 3-phosphate => ACP + 1,2-didodecanoyl-sn-glycerol 3-phosphate | cytosol | 2.3.1.51 | NSE_RS01650 | -
rxn08306_c0: CDP-diacylglycerol synthetase (n-C12:0) | CTP + 1,2-didodecanoyl-sn-glycerol 3-phosphate <=> PPi + H+ + CDP-1,2-didodecanoylglycerol | cytosol | 2.7.7.41 | NSE_RS03840 | -
rxn09205_c0: Phosphatidylserine syntase (n-C12:0) | L-Serine + CDP-1,2-didodecanoylglycerol => CMP + 2 H+ + phosphatidylserine didodecanoyl | cytosol | 2.7.8.8 | NSE_RS00980 | -
rxn09197_c0: Phosphatidylserine decarboxylase (n-C12:0) | 2 H+ + phosphatidylserine didodecanoyl <=> CO2 + phosphatidylethanolamine didodecanoyl | cytosol | 4.1.1.65 | NSE_RS00985 | -
rxn09108_c0: Phosphatidylglycerol synthase (n-C12:0) | Glycerol-3-phosphate + CDP-1,2-didodecanoylglycerol <=> CMP + Phosphatidylglycerophosphate didodecanoyl | cytosol | 2.7.8.5 | NSE_RS00055 | -
rxn09101_c0: phosphatidylglycerol phosphate phosphatase (n-C14:0) | H2O + Phosphatidylglycerophosphate didodecanoyl => Phosphate + H+ + Phosphatidylglycerol didodecanoyl | cytosol | 3.1.3.27 | NSE_RS01200 | -
rxn08547_c0: glycerol-3-phosphate acyltransferase (C14:0) | Glycerol-3-phosphate + Myristoyl-ACP => ACP + 1-tetradecanoyl-sn-glycerol 3-phosphate | cytosol | 2.3.1.15 | NSE_RS02995 | -
rxn08084_c0: 1-tetradecanoyl-sn-glycerol 3-phosphate O-acyltransferase (n-C14:0) | H+ + Myristoyl-ACP + 1-tetradecanoyl-sn-glycerol 3-phosphate => ACP + 1,2-ditetradecanoyl-sn-glycerol 3-phosphate | cytosol | 2.3.1.51 | NSE_RS01650 | -
rxn08307_c0: CDP-diacylglycerol synthetase (n-C14:0) | CTP + 1,2-ditetradecanoyl-sn-glycerol 3-phosphate <=> PPi + H+ + CDP-1,2-ditetradecanoylglycerol | cytosol | 2.7.7.41 | NSE_RS03840 | -
rxn09206_c0: Phosphatidylserine syntase (n-C14:0) | L-Serine + CDP-1,2-ditetradecanoylglycerol => CMP + 2 H+ + phosphatidylserine ditetradecanoyl | cytosol | 2.7.8.8 | NSE_RS00980 | -
rxn09198_c0: Phosphatidylserine decarboxylase (n-C14:0) | 2 H+ + phosphatidylserine ditetradecanoyl <=> CO2 + phosphatidylethanolamine ditetradecanoyl | cytosol | 4.1.1.65 | NSE_RS00985 | -
rxn09109_c0: Phosphatidylglycerol synthase (n-C14:0) | Glycerol-3-phosphate + CDP-1,2-ditetradecanoylglycerol <=> CMP + Phosphatidylglycerophosphate ditetradecanoyl | cytosol | 2.7.8.5 | NSE_RS00055 | -
rxn09102_c0: phosphatidylglycerol phosphate phosphatase (n-C14:0) | H2O + Phosphatidylglycerophosphate ditetradecanoyl => Phosphate + H+ + Phosphatidylglycerol ditetradecanoyl | cytosol | 3.1.3.27 | NSE_RS01200 | -
rxn08552_c0: glycerol-3-phosphate acyltransferase (C18:1) | 2 H+ + Glycerol-3-phosphate + Octadecenoyl-ACP => ACP + 1-octadec-11-enoyl-sn-glycerol 3-phosphate | cytosol | 2.3.1.15 | NSE_RS02995 | -
rxn08089_c0: 1-octadec-7-enoyl-sn-glycerol 3-phosphate O-acyltransferase (n-C18:1) | H+ + Octadecenoyl-ACP + 1-octadec-11-enoyl-sn-glycerol 3-phosphate => ACP + 1,2-dioctadec-11-enoyl-sn-glycerol 3-phosphate | cytosol | 2.3.1.51 | NSE_RS01650 | -
rxn08312_c0: CDP-diacylglycerol synthetase (n-C18:1) | CTP + 1,2-dioctadec-11-enoyl-sn-glycerol 3-phosphate <=> PPi + H+ + CDP-1,2-dioctadec-11-enoylglycerol | cytosol | 2.7.7.41 | NSE_RS03840 | -
rxn09114_c0: Phosphatidylglycerol synthase (n-C18:1) | Glycerol-3-phosphate + CDP-1,2-dioctadec-11-enoylglycerol <=> CMP + Phosphatidylglycerophosphate dioctadec-11-enoyl | cytosol | 2.7.8.5 | NSE_RS00055 | -
rxn09107_c0: phosphatidylglycerol phosphate phosphatase (n-C18:1) | H2O + Phosphatidylglycerophosphate dioctadec-11-enoyl => Phosphate + H+ + Phosphatidylglycerol dioctadec-11-enoyl | cytosol | 3.1.3.27 | NSE_RS01200 | -
rxn09211_c0: Phosphatidylserine syntase (n-C18:1) | L-Serine + CDP-1,2-dioctadec-11-enoylglycerol => CMP + 2 H+ + phosphatidylserine dioctadec-11-enoyl | cytosol | 2.7.8.8 | NSE_RS00980 | -
rxn09203_c0: Phosphatidylserine decarboxylase (n-C18:1) | 2 H+ + phosphatidylserine dioctadec-11-enoyl <=> CO2 + phosphatidylethanolamine dioctadec-11-enoyl | cytosol | 4.1.1.65 | NSE_RS00985 | -
rxn08548_c0: glycerol-3-phosphate acyltransferase (C14:1) | 2 H+ + Glycerol-3-phosphate + Tetradecenoyl-ACP => ACP + 1-tetradec-7-enoyl-sn-glycerol 3-phosphate | cytosol | 2.3.1.15 | NSE_RS02995 | -
rxn08085_c0: 1-tetradec-7-enoyl-sn-glycerol 3-phosphate O-acyltransferase (n-C14:1) | H+ + Tetradecenoyl-ACP + 1-tetradec-7-enoyl-sn-glycerol 3-phosphate => ACP + 1,2-ditetradec-7-enoyl-sn-glycerol 3-phosphate | cytosol | 2.3.1.51 | NSE_RS01650 | -
rxn08308_c0: CDP-diacylglycerol synthetase (n-C14:1) | CTP + 1,2-ditetradec-7-enoyl-sn-glycerol 3-phosphate <=> PPi + H+ + CDP-1,2-ditetradec-7-enoylglycerol | cytosol | 2.7.7.41 | NSE_RS03840 | -
rxn09110_c0: Phosphatidylglycerol synthase (n-C14:1) | Glycerol-3-phosphate + CDP-1,2-ditetradec-7-enoylglycerol <=> CMP + Phosphatidylglycerophosphate ditetradec-7-enoyl | cytosol | 2.7.8.5 | NSE_RS00055 | -
rxn09103_c0: phosphatidylglycerol phosphate phosphatase (n-C14:1) | H2O + Phosphatidylglycerophosphate ditetradec-7-enoyl => Phosphate + H+ + Phosphatidylglycerol ditetradec-7-enoyl | cytosol | 3.1.3.27 | NSE_RS01200 | -
rxn09207_c0: Phosphatidylserine syntase (n-C14:1) | L-Serine + CDP-1,2-ditetradec-7-enoylglycerol => CMP + 2 H+ + phosphatidylserine ditetradec-7-enoyl | cytosol | 2.7.8.8 | NSE_RS00980 | -
rxn09199_c0: Phosphatidylserine decarboxylase (n-C14:1) | 2 H+ + phosphatidylserine ditetradec-7-enoyl <=> CO2 + phosphatidylethanolamine ditetradec-7-enoyl | cytosol | 4.1.1.65 | NSE_RS00985 | -
rxn08550_c0: glycerol-3-phosphate acyltransferase (C16:1) | 2 H+ + Glycerol-3-phosphate + Hexadecenoyl-ACP => ACP + 1-hexadec-9-enoyl-sn-glycerol 3-phosphate | cytosol | 2.3.1.15 | NSE_RS02995 | -
rxn08087_c0: 1-hexadec-7-enoyl-sn-glycerol 3-phosphate O-acyltransferase (n-C16:1) | H+ + Hexadecenoyl-ACP + 1-hexadec-9-enoyl-sn-glycerol 3-phosphate => ACP + 1,2-dihexadec-9-enoyl-sn-glycerol 3-phosphate | cytosol | 2.3.1.51 | NSE_RS01650 | -
rxn08310_c0: CDP-diacylglycerol synthetase (n-C16:1) | CTP + 1,2-dihexadec-9-enoyl-sn-glycerol 3-phosphate <=> PPi + H+ + CDP-1,2-dihexadec-9-enoylglycerol | cytosol | 2.7.7.41 | NSE_RS03840 | -
rxn09209_c0: Phosphatidylserine syntase (n-C16:1) | L-Serine + CDP-1,2-dihexadec-9-enoylglycerol => CMP + 2 H+ + phosphatidylserine dihexadec-9-enoyl | cytosol | 2.7.8.8 | NSE_RS00980 | -
rxn09201_c0: Phosphatidylserine decarboxylase (n-C16:1) | 2 H+ + phosphatidylserine dihexadec-9-enoyl <=> CO2 + phosphatidylethanolamine dihexadec-9enoyl | cytosol | 4.1.1.65 | NSE_RS00985 | -
rxn09112_c0: Phosphatidylglycerol synthase (n-C16:1) | Glycerol-3-phosphate + CDP-1,2-dihexadec-9-enoylglycerol <=> CMP + Phosphatidylglycerophosphate dihexadec-9-enoyl | cytosol | 2.7.8.5 | NSE_RS00055 | -
rxn09105_c0: phosphatidylglycerol phosphate phosphatase (n-C16:1) | H2O + Phosphatidylglycerophosphate dihexadec-9-enoyl => Phosphate + H+ + Phosphatidylglycerol dihexadec-9-enoyl | cytosol | 3.1.3.27 | NSE_RS01200 | -
rxn08549_c0: glycerol-3-phosphate acyltransferase (C16:0) | 2 H+ + Glycerol-3-phosphate + Palmitoyl-ACP => ACP + 1-hexadecanoyl-sn-glycerol 3-phosphate | cytosol | 2.3.1.15 | NSE_RS02995 | -
rxn08086_c0: 1-hexadecanoyl-sn-glycerol 3-phosphate O-acyltransferase (n-C16:0) | H+ + Palmitoyl-ACP + 1-hexadecanoyl-sn-glycerol 3-phosphate => ACP + 1,2-dihexadecanoyl-sn-glycerol 3-phosphate | cytosol | 2.3.1.51 | NSE_RS01650 | -
rxn08309_c0: CDP-diacylglycerol synthetase (n-C16:0) | CTP + 1,2-dihexadecanoyl-sn-glycerol 3-phosphate <=> PPi + H+ + CDP-1,2-dihexadecanoylglycerol | cytosol | 2.7.7.41 | NSE_RS03840 | -
rxn09111_c0: Phosphatidylglycerol synthase (n-C16:0) | Glycerol-3-phosphate + CDP-1,2-dihexadecanoylglycerol <=> CMP + Phosphatidylglycerophosphate dihexadecanoyl | cytosol | 2.7.8.5 | NSE_RS00055 | -
rxn09104_c0: phosphatidylglycerol phosphate phosphatase (n-C16:0) | H2O + Phosphatidylglycerophosphate dihexadecanoyl => Phosphate + H+ + Phosphatidylglycerol dihexadecanoyl | cytosol | 3.1.3.27 | NSE_RS01200 | -
rxn09208_c0: Phosphatidylserine syntase (n-C16:0) | L-Serine + CDP-1,2-dihexadecanoylglycerol => CMP + 2 H+ + phosphatidylserine dihexadecanoyl | cytosol | 2.7.8.8 | NSE_RS00980 | -
rxn09200_c0: Phosphatidylserine decarboxylase (n-C16:0) | 2 H+ + phosphatidylserine dihexadecanoyl <=> CO2 + phosphatidylethanolamine dihexadecanoyl | cytosol | 4.1.1.65 | NSE_RS00985 | -

Genes: NSE_RS01650, NSE_RS03840, NSE_RS00980, NSE_RS00985, NSE_RS01200, NSE_RS00910, NSE_RS02995, NSE_RS00055